A KEGG organism pathway
Organism: Agrobacterium sp. 33MFTa1.1 (Prokaryotes > Bacteria > Alphaproteobacteria > Agrobacterium)
The steps and any description are KEGG's general ones. This genome's genes are matched to them by orthology.

## Reactions
* Methylphosphonate => alpha-D-Ribose 1-methylphosphonate 5-triphosphate. ATP + Methylphosphonate <=> alpha-D-Ribose 1-methylphosphonate 5-triphosphate + Adenine (R10185, EC 2.7.8.37). Catalysed by alpha-D-ribose 1-methylphosphonate 5-triphosphate synthase subunit PhnL: phnL (EYD00_13120); alpha-D-ribose 1-methylphosphonate 5-triphosphate synthase subunit PhnI: EYD00_13135; alpha-D-ribose 1-methylphosphonate 5-triphosphate synthase subunit PhnH: phnH (EYD00_13140); alpha-D-ribose 1-methylphosphonate 5-triphosphate synthase subunit PhnG: phnG (EYD00_13145).
* alpha-D-Ribose 1-methylphosphonate 5-triphosphate => alpha-D-Ribose 1-methylphosphonate 5-phosphate. alpha-D-Ribose 1-methylphosphonate 5-triphosphate + H2O <=> alpha-D-Ribose 1-methylphosphonate 5-phosphate + Diphosphate (R10186, EC 3.6.1.63). Catalysed by alpha-D-ribose 1-methylphosphonate 5-triphosphate diphosphatase: EYD00_13085.
* alpha-D-Ribose 1-methylphosphonate 5-phosphate => Methane + alpha-D-Ribose 1,2-cyclic phosphate 5-phosphate. alpha-D-Ribose 1-methylphosphonate 5-phosphate + S-Adenosyl-L-methionine + Reduced acceptor <=> alpha-D-Ribose 1,2-cyclic phosphate 5-phosphate + Methane + L-Methionine + 5'-Deoxyadenosine + Acceptor (R10204, EC 4.7.1.1). Catalysed by alpha-D-ribose 1-methylphosphonate 5-phosphate C-P lyase: EYD00_13130.
* alpha-D-Ribose 1,2-cyclic phosphate 5-phosphate => D-Ribose 1,5-bisphosphate. alpha-D-Ribose 1,2-cyclic phosphate 5-phosphate + H2O <=> D-Ribose 1,5-bisphosphate (R10205, EC 3.1.4.55). Catalysed by phosphoribosyl 1,2-cyclic phosphate phosphodiesterase: EYD00_05610.

## Compounds on the reference map, across all species
Pyruvate; Acetate; Glycine; Formate; Phosphoenolpyruvate; Acetaldehyde; D-Ribose 5-phosphate; D-Ribose 1,5-bisphosphate; Methane; 3-Phosphonopyruvate; Phosphonoacetaldehyde; 2-Aminoethylphosphonate; L-Phosphinothricin; 2-Amino-3-phosphonopropanoate; CMP-2-aminoethylphosphonate; CMP-N-trimethyl-2-aminoethylphosphonate; Diacylglyceryl-2-aminoethylphosphonate; Diacylglyceryl-N-trimethyl-2-aminoethylphosphonate; Lipophosphonoglycan; (2-Amino-1-hydroxyethyl)phosphonate; N-Monomethyl-2-aminoethylphosphonate; N-Dimethyl-2-aminoethylphosphonate; Ceramide 2-aminoethylphosphonate; Phosphonoacetate; Ciliatocholate; 1-Carboxyvinyl carboxyphosphonate; 3-(Hydrohydroxyphosphoryl)pyruvate; 2-Hydroxyethylphosphonate; Hydroxymethylphosphonate; Phosphonoformate; Bialaphos; N-Trimethyl-2-aminoethylphosphonate; Rhizocticin B; 2-Oxo-4-phosphonobutanoate; FR 900098; Formylphosphonate; Rhizocticin A; Phosphonoformyl-CMP; 2-Phosphinomethylmalate; Deamino-alpha-keto-demethylphosphinothricin; N-Acetyldemethylphosphinothricin; N-Acetyldemethylphosphinothricin tripeptide; N-Acetylbialaphos; N-Acetylphosphinothricin; Rhizocticin C; Rhizocticin D; Demethylphosphinothricin; Methylphosphonate; alpha-D-Ribose 1-methylphosphonate 5-triphosphate; alpha-D-Ribose 1-methylphosphonate 5-phosphate; alpha-D-Ribose 1,2-cyclic phosphate 5-phosphate; D-Ribose 2,5-bisphosphate; 3-Phosphinomethylmalate; 2-Acetamidoethylphosphonate; N-Ethylacetamide; (R)-2-(Phosphonomethyl)malate; (1R)-(2-Amino-1-hydroxyethyl)phosphonate

The pathway described above: Phosphonate and phosphinate metabolism - Agrobacterium sp. 33MFTa1.1
KEGG pathway agt00440
Class: Metabolism > Metabolism of other amino acids

Natural products containing carbon-phosphorous bonds, so-called C-P compounds, are derivatives of phosphonate and phosphinate with substitution of alkyl group for hydrogen of phosphorus-hydrogen bonds. C-P compounds have been found in many organisms, but only protists and bacteria, mostly Actinobacteria, have biosynthetic capacity. A common reaction in the biosynthetic pathway is C-P bond forming reaction from phosphoenolpyruvate (PEP) to phosphonopyruvate (PnPy) catalyzed by PEP phosphomutase. 2-Aminoethylphosphonate (AEP) is the most abundant C-P compound in the natural world. AEP derivatives include phosphonoprotein, phosphonoglycan, and phosphonolipid. Other known C-P compounds are bioactive substances used in medicine (antibiotics) and agriculture (herbicide) such as fosfomycin, FR-33289, rhizocticin, and bialaphos.

## Related pathways
* Glycolysis / Gluconeogenesis; Pentose phosphate pathway; Glycine, serine and threonine metabolism
